Viral life cycle - HIV-1 - Photorhabdus asymbiotica
KEGG pathway pay03250
Organism: Photorhabdus asymbiotica (Prokaryotes > Bacteria > Enterobacteria > Photorhabdus)
The steps and any description are KEGG's general ones. This genome's genes are matched to them by orthology.
Class: Genetic Information Processing > Information processing in viruses

[Genes]
  ppiA (PAU_00302): peptidyl-prolyl cis-trans isomerase A precursor [K03767; EC 5.2.1.8]
